Organism: Brachypodium distachyon
Source: MapMan bin assignment (PLAZA 5.0)

Genes assigned to this bin (3):
- LOC100838144 (acyl-acyl carrier protein thioesterase ATL3, chloroplastic)
- LOC100846180 (acyl-acyl carrier protein thioesterase ATL4, chloroplastic)
- LOC100824047 (acyl-acyl carrier protein thioesterase ATL3, chloroplastic)

MapMan bin: Lipid metabolism > lipid degradation > fatty acid degradation > auxiliary degradation activities > acyl-CoA thioesterase
Identifier: 5.7.3.5.4
Parent bin: Lipid metabolism > lipid degradation > fatty acid degradation > auxiliary degradation activities
